# Amino sugar and nucleotide sugar metabolism - Rahnella bonaserana
KEGG pathway rbon00520
Organism: Rahnella bonaserana (Prokaryotes > Bacteria > Enterobacteria > Rahnella)
Projected from a reference pathway through KEGG orthologs, so not all of it need apply to this organism.
Class: Metabolism > Carbohydrate metabolism

## UDP-MurNAc biosynthesis, Fru-6P => UDP-MurNAc (module M00995, complete in this genome)
1. D-Fructose 6-phosphate => D-Glucosamine 6-phosphate. L-Glutamine + D-Fructose 6-phosphate <=> L-Glutamate + D-Glucosamine 6-phosphate (R00768, EC 2.6.1.16). Catalysed by glutamine---fructose-6-phosphate transaminase (isomerizing): glmS (QNM34_22490).
2. D-Glucosamine 6-phosphate <=> alpha-D-Glucosamine 1-phosphate. alpha-D-Glucosamine 1-phosphate <=> D-Glucosamine 6-phosphate (R02060, EC 5.4.2.10). Catalysed by phosphoglucosamine mutase: glmM (QNM34_02280).
3. alpha-D-Glucosamine 1-phosphate => N-Acetyl-alpha-D-glucosamine 1-phosphate. Acetyl-CoA + alpha-D-Glucosamine 1-phosphate <=> CoA + N-Acetyl-alpha-D-glucosamine 1-phosphate (R05332, EC 2.3.1.157). Catalysed by bifunctional UDP-N-acetylglucosamine pyrophosphorylase / glucosamine-1-phosphate N-acetyltransferase: glmU (QNM34_22485).
4. N-Acetyl-alpha-D-glucosamine 1-phosphate => UDP-N-acetyl-alpha-D-glucosamine. UTP + N-Acetyl-alpha-D-glucosamine 1-phosphate <=> Diphosphate + UDP-N-acetyl-alpha-D-glucosamine (R00416, EC 2.7.7.23). Catalysed by bifunctional UDP-N-acetylglucosamine pyrophosphorylase / glucosamine-1-phosphate N-acetyltransferase: glmU.
5. UDP-N-acetyl-alpha-D-glucosamine => UDP-N-acetyl-3-(1-carboxyvinyl)-D-glucosamine. Phosphoenolpyruvate + UDP-N-acetyl-alpha-D-glucosamine <=> UDP-N-acetyl-3-(1-carboxyvinyl)-D-glucosamine + Orthophosphate (R00660, EC 2.5.1.7). Catalysed by UDP-N-acetylglucosamine 1-carboxyvinyltransferase: murA (QNM34_20170).
6. UDP-N-acetyl-3-(1-carboxyvinyl)-D-glucosamine => UDP-N-acetylmuramate. UDP-N-acetylmuramate + NAD+ <=> UDP-N-acetyl-3-(1-carboxyvinyl)-D-glucosamine + NADH + H+ (R03191, EC 1.3.1.98). Catalysed by UDP-N-acetylmuramate dehydrogenase: murB (QNM34_21055). Alternatively: UDP-N-acetylmuramate + NADP+ <=> UDP-N-acetyl-3-(1-carboxyvinyl)-D-glucosamine + NADPH + H+ (R03192, EC 1.3.1.98). Catalysed by UDP-N-acetylmuramate dehydrogenase: murB.

## UDP-Glc biosynthesis, Glc => UDP-Glc (module M00549, complete in this genome)
1. alpha-D-Glucose => alpha-D-Glucose 6-phosphate. ATP + alpha-D-Glucose <=> ADP + alpha-D-Glucose 6-phosphate (R01786, EC 2.7.1.2). Catalysed by glucokinase: glk (QNM34_05805).
2. alpha-D-Glucose 6-phosphate <=> D-Glucose 1-phosphate. D-Glucose 1-phosphate <=> alpha-D-Glucose 6-phosphate (R00959, EC 5.4.2.2). Catalysed by phosphoglucomutase: pgm (QNM34_16340).
3. D-Glucose 1-phosphate <=> UDP-glucose. UTP + D-Glucose 1-phosphate <=> Diphosphate + UDP-glucose (R00289, EC 2.7.7.9). Catalysed by UTP--glucose-1-phosphate uridylyltransferase: galU (QNM34_12875).

## GDP-Man biosynthesis, Fru-6P => GDP-Man (module M01000, complete in this genome)
1. D-Fructose 6-phosphate <=> D-Mannose 6-phosphate. D-Mannose 6-phosphate <=> D-Fructose 6-phosphate (R00772, EC 5.3.1.8). Catalysed by mannose-6-phosphate isomerase: manA (QNM34_11395).
2. D-Mannose 6-phosphate <=> D-Mannose 1-phosphate (R01818, EC 5.4.2.8). Catalysed by phosphomannomutase: cpsG (QNM34_18285).
3. D-Mannose 1-phosphate <=> GDP-mannose. GTP + D-Mannose 1-phosphate <=> Diphosphate + GDP-mannose (R00885, EC 2.7.7.13). Catalysed by mannose-1-phosphate guanylyltransferase: QNM34_18290.

## UDP-Gal biosynthesis, Gal => UDP-Gal (module M00554, complete in this genome)
1. alpha-D-Galactose => alpha-D-Galactose 1-phosphate. ATP + alpha-D-Galactose <=> ADP + alpha-D-Galactose 1-phosphate (R01092, EC 2.7.1.6). Catalysed by galactokinase: galK (QNM34_16065).
2. alpha-D-Galactose 1-phosphate <=> UDP-alpha-D-galactose. UDP-glucose + alpha-D-Galactose 1-phosphate <=> D-Glucose 1-phosphate + UDP-alpha-D-galactose (R00955, EC 2.7.7.12). Catalysed by UDPglucose--hexose-1-phosphate uridylyltransferase: galT (QNM34_16060).

## Further reactions
* 1,6-Anhydro-N-acetyl-beta-muramate => N-Acetylmuramic acid 6-phosphate. ATP + 1,6-Anhydro-N-acetyl-beta-muramate + H2O <=> ADP + N-Acetylmuramic acid 6-phosphate (R12755, EC 2.7.1.170). Catalysed by anhydro-N-acetylmuramic acid kinase: anmK (QNM34_14025).
* UDP-glucose <=> UDP-alpha-D-galactose (R00291, EC 5.1.3.2). Catalysed by UDP-glucose 4-epimerase: galE (QNM34_16055).
* D-Glucosamine 6-phosphate => D-Fructose 6-phosphate. D-Glucosamine 6-phosphate + H2O <=> D-Fructose 6-phosphate + Ammonia (R00765, EC 3.5.99.6). Catalysed by glucosamine-6-phosphate deaminase: nagB (QNM34_16395).
* UDP-N-acetyl-alpha-D-glucosamine <=> UDP-N-acetyl-D-mannosamine (R00420, EC 5.1.3.14). Catalysed by UDP-N-acetylglucosamine 2-epimerase (non-hydrolysing): wecB (QNM34_21625).
* Chitin => N-Acetyl-D-glucosamine. Chitin + H2O <=> N-Acetyl-D-glucosamine + Chitin (R01206, EC 3.2.1.14). Catalysed by chitinase: QNM34_17760, QNM34_19175; bifunctional chitinase/lysozyme: QNM34_19485.
* N-Acetyl-D-mannosamine 6-phosphate <=> N-Acetyl-D-glucosamine 6-phosphate. N-Acetyl-D-glucosamine 6-phosphate <=> N-Acetyl-D-mannosamine 6-phosphate (R02087, EC 5.1.3.9). Catalysed by N-acylglucosamine-6-phosphate 2-epimerase: QNM34_02995.
* N-Acetyl-D-glucosamine 6-phosphate => D-Glucosamine 6-phosphate. N-Acetyl-D-glucosamine 6-phosphate + H2O <=> D-Glucosamine 6-phosphate + Acetate (R02059, EC 3.5.1.25). Catalysed by N-acetylglucosamine-6-phosphate deacetylase: nagA (QNM34_16400).
* N-Acetyl-D-glucosamine => N-Acetyl-D-glucosamine 6-phosphate. Protein N(pi)-phospho-L-histidine + N-Acetyl-D-glucosamine <=> Protein histidine + N-Acetyl-D-glucosamine 6-phosphate (R05199, EC 2.7.1.193). Catalysed by sugar PTS system EIIA component: crr (QNM34_05645); N-acetylglucosamine PTS system EIICBA or EIICB component: nagE (QNM34_16390).
* Chitin => Chitobiose. Chitin + H2O <=> Chitobiose + Chitin (R02334, EC 3.2.1.14). Catalysed by chitinase: QNM34_17760, QNM34_19175; bifunctional chitinase/lysozyme: QNM34_19485.
* Chitobiose => N-Acetyl-D-glucosamine. Chitobiose + H2O <=> 2 N-Acetyl-D-glucosamine (R00022, EC 3.2.1.52). Catalysed by beta-N-acetylhexosaminidase: nagZ (QNM34_15100).
* N-Acetylmuramic acid 6-phosphate <=> N-Acetyl-D-glucosamine 6-phosphate. (R)-Lactate + N-Acetyl-D-glucosamine 6-phosphate <=> N-Acetylmuramic acid 6-phosphate + H2O (R08555, EC 4.2.1.126). Catalysed by N-acetylmuramic acid 6-phosphate etherase: murQ (QNM34_17620).
* N-Acetylmuramate => N-Acetylmuramic acid 6-phosphate. N-Acetylmuramate + Protein N(pi)-phospho-L-histidine <=> N-Acetylmuramic acid 6-phosphate + Protein histidine (R08559, EC 2.7.1.192). Catalysed by sugar PTS system EIIA component: crr.
* alpha-D-Glucose 6-phosphate <=> beta-D-Fructose 6-phosphate (R02740, EC 5.3.1.9). Catalysed by glucose-6-phosphate isomerase: pgi (QNM34_20785); glucose-6-phosphate isomerase, archaeal: QNM34_19240, QNM34_19245.
* alpha-D-Glucose 6-phosphate <=> D-Fructose 6-phosphate (R13199, EC 5.3.1.9). Catalysed by glucose-6-phosphate isomerase: pgi; glucose-6-phosphate isomerase, archaeal: QNM34_19240, QNM34_19245.
* D-Glucose 1-phosphate <=> ADP-glucose. ATP + D-Glucose 1-phosphate <=> Diphosphate + ADP-glucose (R00948, EC 2.7.7.27). Catalysed by glucose-1-phosphate adenylyltransferase: glgC (QNM34_00935).
* D-Glucose 1-phosphate => dTDP-glucose. dTTP + D-Glucose 1-phosphate <=> Diphosphate + dTDP-glucose (R02328, EC 2.7.7.24). Catalysed by glucose-1-phosphate thymidylyltransferase: rfbA (QNM34_12865).
* D-Mannose => D-Mannose 6-phosphate. Protein N(pi)-phospho-L-histidine + D-Mannose <=> Protein histidine + D-Mannose 6-phosphate (R02630, EC 2.7.1.191). Catalysed by mannose PTS system EIIA component: QNM34_19220; mannose PTS system EIIAB component: manX (QNM34_14850); mannose PTS system EIIC component: QNM34_14855, QNM34_19230; mannose PTS system EIID component: QNM34_14860.
* D-Fructose => D-Fructose 6-phosphate. ATP + D-Fructose <=> ADP + D-Fructose 6-phosphate (R00760, EC 2.7.1.4). Catalysed by fructokinase: QNM34_08605, mak (QNM34_17490).
* D-Glucose => alpha-D-Glucose 6-phosphate. Protein N(pi)-phospho-L-histidine + D-Glucose <=> Protein histidine + alpha-D-Glucose 6-phosphate (R02738, EC 2.7.1.199). Catalysed by sugar PTS system EIIA component: crr; glucose PTS system EIICB or EIICBA component: ptsG (QNM34_15125); maltose/glucose PTS system EIICB component: QNM34_02990, QNM34_04075, malX (QNM34_11265).

## Compounds on the reference map, across all species
UDP-glucose; D-Glucose; UDP-N-acetyl-alpha-D-glucosamine; UDP-alpha-D-galactose; D-Fructose 6-phosphate; D-Fructose; GDP-mannose; D-Glucose 1-phosphate; CMP-N-acetylneuraminate; N-Acetyl-D-glucosamine; D-Mannose; UDP-glucuronate; D-Xylose; UDP-D-xylose; D-Glucuronate; UDP-N-acetyl-D-galactosamine; D-Arabinose; L-Arabinose; alpha-D-Glucose; N-Acetylneuraminate; D-Mannose 6-phosphate; GDP-L-fucose; D-Glucosamine; D-Galacturonate; D-Glucosamine 6-phosphate; N-Acetyl-D-glucosamine 6-phosphate; GDP-glucose; alpha-D-Galactose 1-phosphate; Chitin; ADP-glucose; CDP-glucose; UDP-D-galacturonate; D-Mannose 1-phosphate; N-Acetyl-D-mannosamine; alpha-D-Glucose 6-phosphate; Pectin; Chitosan; UDP-L-arabinose; GDP-D-mannuronate; alpha-D-Galactose; Ferricytochrome b5; Ferrocytochrome b5; L-Fucose; UDP-N-acetylmuramate; N-Acetyl-D-galactosamine; UDP-N-acetyl-D-mannosamine; CDP-4-dehydro-6-deoxy-D-glucose; GDP-4-dehydro-6-deoxy-D-mannose; UDP-apiose; Chitobiose; CDP-abequose; UDP-L-rhamnose; GDP-L-galactose; 1,4-beta-D-Xylan; Arabinan; N-Acetylmuramate; GDP-6-deoxy-D-talose; L-Fucose 1-phosphate; GDP-6-deoxy-D-mannose; N-Glycoloyl-neuraminate; CDP-3,6-dideoxy-D-glucose; CDP-3,6-dideoxy-D-mannose; CMP-N-glycoloylneuraminate; UDP-alpha-D-galactofuranose; beta-L-Arabinose 1-phosphate; 1-Phospho-alpha-D-galacturonate; UDP-4-dehydro-6-deoxy-D-glucose; N-Acetyl-D-mannosamine 6-phosphate; CDP-4-dehydro-3,6-dideoxy-D-glucose; N-Acetyl-alpha-D-glucosamine 1-phosphate; UDP-N-acetyl-2-amino-2-deoxy-D-glucuronate; UDP-2-acetamido-4-dehydro-2,6-dideoxyglucose; UDP-2-acetamido-4-amino-2,4,6-trideoxy-alpha-D-glucose; UDP-N-acetyl-3-(1-carboxyvinyl)-D-glucosamine; D-Glucuronate 1-phosphate; D-Glucosaminide; alpha-D-Glucosamine 1-phosphate; UDP-N-acetyl-D-mannosaminouronate; N-Acetylneuraminate 9-phosphate; D-Galactosamine 6-phosphate; UDP-6-sulfoquinovose; UDP-N-acetyl-D-galactosaminuronic acid; GDP-L-gulose; UDP-L-Ara4N; UDP-L-Ara4FN; UDP-L-Ara4O; Undecaprenyl phosphate alpha-L-Ara4FN; Undecaprenyl phosphate alpha-L-Ara4N; alpha-D-Arabinopyranose 1-phosphate; N-Acetylmuramic acid 6-phosphate; GDP-D-arabinopyranose; CDP-4-dehydro-3,6-dideoxy-D-glucose epimer; CDP-ascarylose; UDP-4-keto-rhamnose; N-Acetyl-alpha-D-galactosamine 1-phosphate; UDP-L-arabinofuranose; UDP-2,3-diacetamido-2,3-dideoxy-alpha-D-glucuronate; UDP-2,3-diacetamido-2,3-dideoxy-alpha-D-mannuronate; 1,6-Anhydro-N-acetyl-beta-muramate; UDP-2-acetamido-2,6-dideoxy-beta-L-arabino-hexos-4-ulose; UDP-4-amino-4,6-dideoxy-N-acetyl-beta-L-altrosamine; UDP-2,4-bis(acetamido)-2,4,6-trideoxy-beta-L-altropyranose; 2,4-Bis(acetamido)-2,4,6-trideoxy-beta-L-altropyranose; Pseudaminic acid; CMP-pseudaminic acid; UDP-N,N'-diacetylbacillosamine; UDP-2-acetamido-3-amino-2,3-dideoxy-alpha-D-glucuronate; UDP-2-acetamido-2-deoxy-alpha-D-ribo-hex-3-uluronate; N,N'-Diacetyllegionaminate; CMP-N,N'-diacetyllegionaminate; 2,4-Diacetamido-2,4,6-trideoxy-D-mannopyranose; GDP-4-amino-4,6-dideoxy-alpha-D-mannose; GDP-4-acetamido-4,6-dideoxy-alpha-D-mannose; 3-Deoxy-D-glycero-D-galacto-non-2-ulopyranosonate; N-Acetylmuramic acid alpha-1-phosphate; 3-Deoxy-D-glycero-D-galacto-non-2-ulopyranosonate 9-phosphate; CMP-3-deoxy-D-glycero-D-galacto-non-2-ulopyranosonate; alpha-D-Galactosamine 1-phosphate

## Modules complete in this genome
* UDP-Glc biosynthesis, Glc => UDP-Glc (M00549)
* UDP-Gal biosynthesis, Gal => UDP-Gal (M00554)
* UDP-GlcNAc biosynthesis, prokaryotes, Fru-6P => UDP-GlcNAc (M00909)
* UDP-MurNAc biosynthesis, Fru-6P => UDP-MurNAc (M00995)
* GDP-Man biosynthesis, Fru-6P => GDP-Man (M01000)

## Related pathways
* Glycolysis / Gluconeogenesis; Pentose and glucuronate interconversions; Fructose and mannose metabolism; Galactose metabolism; Ascorbate and aldarate metabolism; Starch and sucrose metabolism; Polyketide sugar unit biosynthesis; Acarbose and validamycin biosynthesis; Lipopolysaccharide biosynthesis; Peptidoglycan biosynthesis
